Cationic antimicrobial peptide (CAMP) resistance - Peptoniphilus harei
KEGG pathway phar01503
Organism: Peptoniphilus harei (Prokaryotes > Bacteria > other Bacillota > Peptoniphilus)
Derived from the reference map by orthology, which does not show that the pathway is active here.
Class: Human Diseases > Drug resistance: antimicrobial

[Genes]
lytC (NCTC13077_00652): N-acetylmuramoyl-L-alanine amidase LytC precursor [K01448; EC 3.5.1.28]
mprF (NCTC13077_01591): Phosphatidylglycerol lysyltransferase [K14205; EC 2.3.2.3]
